N-acetylneuraminate degradation in Mycolicibacterium cosmeticum

Class: Amino-sugar metabolism. Proteins placed by automatic annotation (unreviewed entries).

Sub-pathway: D-fructose 6-phosphate from N-acetylneuraminate
Step 5 of 5: glucosamine-6-phosphate deaminase (EC 3.5.99.6). Genes: nagB (BN977_05220, W9AXX3)
  alpha-D-glucosamine 6-phosphate + H2O = beta-D-fructose 6-phosphate + NH4(+) [RHEA:12172]
